Organism: Solanum lycopersicum
Source: MapMan bin assignment (MapMan store resource 539)

Genes assigned to this bin (1):
- Solyc08g080040

MapMan bin: Secondary metabolism > phenolics > flavonoid biosynthesis > anthocyanidins > anthocyanidin synthase
Identifier: 9.2.2.10.2
Parent bin: Secondary metabolism > phenolics > flavonoid biosynthesis > anthocyanidins
